Organism: Marchantia polymorpha
Source: MapMan bin assignment (MapMan store resource 538)

Genes assigned to this bin (1):
- yp_009479600.1

MapMan bin: Photosynthesis > photophosphorylation > ATP synthase complex > peripheral CF1 subcomplex > subunit alpha
Identifier: 1.1.9.2.1
Parent bin: Photosynthesis > photophosphorylation > ATP synthase complex > peripheral CF1 subcomplex
